Polypeptide chain elongation in Piliocolobus tephrosceles

Class: Protein biosynthesis. Proteins placed by automatic annotation (unreviewed entries).

Member: protein-synthesizing GTPase (EC 3.6.5.3). Genes: GFM1 (A0A8C9HDV6)
  GTP + H2O = GDP + phosphate + H(+) [RHEA:19669]
